Organism: Hordeum vulgare
Source: MapMan bin assignment (PLAZA 5.0)

Lysine N-methyltransferase (1):
Horvu_MOREX_5H01G380800

ATP-dependent activase (2):
Horvu_MOREX_4H01G179700, Horvu_MOREX_4H01G179600

Phosphatase (1):
Horvu_MOREX_7H01G480000

Subgroup 4 (1):
Horvu_MOREX_4H01G168100

RbcL-mRNA stability factor (1):
Horvu_MOREX_1H01G215600

MapMan bin: Photosynthesis > calvin cycle > ribulose-1,5-bisphosphat carboxylase/oxygenase (RuBisCo) activity > RuBisCo regulation
Identifier: 1.2.1.3
Parent bin: Photosynthesis > calvin cycle > ribulose-1,5-bisphosphat carboxylase/oxygenase (RuBisCo) activity
Child terms with annotated genes: Photosynthesis > calvin cycle > ribulose-1,5-bisphosphat carboxylase/oxygenase (RuBisCo) activity > RuBisCo regulation > lysine N-methyltransferase (RbcMT) (1); Photosynthesis > calvin cycle > ribulose-1,5-bisphosphat carboxylase/oxygenase (RuBisCo) activity > RuBisCo regulation > ATP-dependent activase (RCA) (2); Photosynthesis > calvin cycle > ribulose-1,5-bisphosphat carboxylase/oxygenase (RuBisCo) activity > RuBisCo regulation > xylulose-1,5-bisphosphate phosphatase (CbbY) (1); Photosynthesis > calvin cycle > ribulose-1,5-bisphosphat carboxylase/oxygenase (RuBisCo) activity > RuBisCo regulation > carboxy-D-arabinitol-1-phosphatase (CA1PP) (1); Photosynthesis > calvin cycle > ribulose-1,5-bisphosphat carboxylase/oxygenase (RuBisCo) activity > RuBisCo regulation > rbcL-mRNA stability factor (MRL1) (1)
